EMBL GEMs Thermodesulfovibrio aggregans TGE P1: Glycerophospholipid metabolism
Organism: Thermodesulfovibrio aggregans TGE P1
115 reactions and 13 genes.
The model file names no subsystems; reactions are grouped by the subsystem or pathway that their identifiers have in BiGG, VMH, KEGG or MetaCyc, so a group may be only a fragment of its pathway.

1. Acyl-(acyl carrier protein):phosphate acyltransferase (C12:0)
   Dodecanoyl-ACP (n-C12:0ACP) + H+ + Phosphate → Acyl carrier protein + Dodecanoly-phosphate (n-C12:0)  (cytosol)
   Genes: WP_059177164.1

2. Acyl-phosphate:glycerol-3-phosphate acyltransferase (C12:0)
   Dodecanoly-phosphate (n-C12:0) + Glycerol 3-phosphate → 1-dodecanoyl-sn-glycerol 3-phosphate + H+ + Phosphate  (cytosol)
   Genes: WP_059176784.1

3. 1-tetradecanoyl-sn-glycerol 3-phosphate O-acyltransferase (n-C12:0), EC 2.3.1.51
   1-dodecanoyl-sn-glycerol 3-phosphate + Dodecanoyl-ACP (n-C12:0ACP) → Acyl carrier protein + 1,2-didodecanoyl-sn-glycerol 3-phosphate  (cytosol)
   Genes: WP_059176786.1

4. CDP-diacylglycerol synthetase (n-C12:0), EC 2.7.7.41
   CTP + H+ + 1,2-didodecanoyl-sn-glycerol 3-phosphate → CDP-1,2-didodecanoylglycerol + Diphosphate  (cytosol)
   Genes: WP_082673550.1 or WP_082673617.1

5. Phosphatidylglycerol synthase (n-C12:0), EC 2.7.8.5
   CDP-1,2-didodecanoylglycerol + Glycerol 3-phosphate → CMP + H+ + Phosphatidylglycerophosphate (didodecanoyl, n-C12:0)  (cytosol)
   Genes: WP_059176783.1 or WP_059176829.1

6. Phosphatidylglycerol phosphate phosphatase (n-C14:0), EC 3.1.3.27
   H2O + Phosphatidylglycerophosphate (didodecanoyl, n-C12:0) → Phosphatidylglycerol (didodecanoyl, n-C12:0) + Phosphate  (cytosol)
   Genes: WP_059177062.1

7. Phosphatidylserine syntase (n-C12:0), EC 2.7.8.8
   CDP-1,2-didodecanoylglycerol + L-Serine → CMP + H+ + Phosphatidylserine (didodecanoyl, n-C12:0)  (cytosol)
   Genes: WP_059176655.1

8. Phosphatidylserine decarboxylase (n-C12:0), EC 4.1.1.65
   H+ + Phosphatidylserine (didodecanoyl, n-C12:0) → CO2 + Phosphatidylethanolamine (didodecanoyl, n-C12:0)  (cytosol)
   Genes: WP_059176654.1

9. Acyl-(acyl carrier protein):phosphate acyltransferase (C14:0)
   H+ + Myristoyl-ACP (n-C14:0ACP) + Phosphate → Acyl carrier protein + Tetradecanoyl-phosphate (n-C14:0)  (cytosol)
   Genes: WP_059177164.1

10. Acyl-phosphate:glycerol-3-phosphate acyltransferase (C14:0)
   Glycerol 3-phosphate + Tetradecanoyl-phosphate (n-C14:0) → 1-tetradecanoyl-sn-glycerol 3-phosphate + H+ + Phosphate  (cytosol)
   Genes: WP_059176784.1

11. 1-tetradecanoyl-sn-glycerol 3-phosphate O-acyltransferase (n-C14:0), EC 2.3.1.51
   1-tetradecanoyl-sn-glycerol 3-phosphate + Myristoyl-ACP (n-C14:0ACP) → Acyl carrier protein + 1,2-ditetradecanoyl-sn-glycerol 3-phosphate  (cytosol)
   Genes: WP_059176786.1

12. CDP-diacylglycerol synthetase (n-C14:0), EC 2.7.7.41
   CTP + H+ + 1,2-ditetradecanoyl-sn-glycerol 3-phosphate → CDP-1,2-ditetradecanoylglycerol + Diphosphate  (cytosol)
   Genes: WP_082673550.1 or WP_082673617.1

13. Phosphatidylglycerol synthase (n-C14:0)
   CDP-1,2-ditetradecanoylglycerol + Glycerol 3-phosphate → CMP + H+ + Phosphatidylglycerophosphate (ditetradecanoyl, n-C14:0)  (cytosol)
   Genes: WP_059176783.1 or WP_059176829.1

14. Phosphatidylglycerol phosphate phosphatase (n-C14:0)
   H2O + Phosphatidylglycerophosphate (ditetradecanoyl, n-C14:0) → Phosphatidylglycerol (ditetradecanoyl, n-C14:0) + Phosphate  (cytosol)
   Genes: WP_059177062.1

15. Phosphatidylserine syntase (n-C14:0)
   CDP-1,2-ditetradecanoylglycerol + L-Serine → CMP + H+ + Phosphatidylserine (ditetradecanoyl, n-C14:0)  (cytosol)
   Genes: WP_059176655.1

16. Phosphatidylserine decarboxylase (n-C14:0)
   H+ + Phosphatidylserine (ditetradecanoyl, n-C14:0) → CO2 + Phosphatidylethanolamine (ditetradecanoyl, n-C14:0)  (cytosol)
   Genes: WP_059176654.1

17. Acyl-(acyl carrier protein):phosphate acyltransferase (C14:1)
   H+ + Phosphate + Cis-tetradec-7-enoyl-[acyl-carrier protein] (n-C14:1) → Acyl carrier protein + Tetradecanoyl-phosphate (n-C14:1)  (cytosol)
   Genes: WP_059177164.1

18. Acyl-phosphate:glycerol-3-phosphate acyltransferase (C14:1)
   Glycerol 3-phosphate + Tetradecanoyl-phosphate (n-C14:1) → 1-tetradec-7-enoyl-sn-glycerol 3-phosphate + H+ + Phosphate  (cytosol)
   Genes: WP_059176784.1

19. 1-tetradec-7-enoyl-sn-glycerol 3-phosphate O-acyltransferase (n-C14:1), EC 2.3.1.51
   1-tetradec-7-enoyl-sn-glycerol 3-phosphate + Cis-tetradec-7-enoyl-[acyl-carrier protein] (n-C14:1) → Acyl carrier protein + 1,2-ditetradec-7-enoyl-sn-glycerol 3-phosphate  (cytosol)
   Genes: WP_059176786.1

20. CDP-diacylglycerol synthetase (n-C14:1), EC 2.7.7.41
   CTP + H+ + 1,2-ditetradec-7-enoyl-sn-glycerol 3-phosphate → CDP-1,2-ditetradec-7-enoylglycerol + Diphosphate  (cytosol)
   Genes: WP_082673617.1

21. Phosphatidylglycerol synthase (n-C14:1)
   CDP-1,2-ditetradec-7-enoylglycerol + Glycerol 3-phosphate → CMP + H+ + Phosphatidylglycerophosphate (ditetradec-7-enoyl, n-C14:1)  (cytosol)
   Genes: WP_059176783.1 or WP_059176829.1

22. Phosphatidylglycerol phosphate phosphatase (n-C14:1)
   H2O + Phosphatidylglycerophosphate (ditetradec-7-enoyl, n-C14:1) → Phosphatidylglycerol (ditetradec-7-enoyl, n-C14:1) + Phosphate  (cytosol)
   Genes: WP_059177062.1

23. Phosphatidylserine syntase (n-C14:1)
   CDP-1,2-ditetradec-7-enoylglycerol + L-Serine → CMP + H+ + Phosphatidylserine (ditetradec-7-enoyl, n-C14:1)  (cytosol)
   Genes: WP_059176655.1

24. Phosphatidylserine decarboxylase (n-C14:1)
   H+ + Phosphatidylserine (ditetradec-7-enoyl, n-C14:1) → CO2 + Phosphatidylethanolamine (ditetradec-7-enoyl, n-C14:1)  (cytosol)
   Genes: WP_059176654.1

25. Acyl-(acyl carrier protein):phosphate acyltransferase (C16:0)
   H+ + Palmitoyl-ACP (n-C16:0ACP) + Phosphate → Acyl carrier protein + Hexadecanoyl-phosphate (n-C16:0)  (cytosol)
   Genes: WP_059177164.1

26. Acyl-phosphate:glycerol-3-phosphate acyltransferase (C16:0)
   Glycerol 3-phosphate + Hexadecanoyl-phosphate (n-C16:0) → 1-hexadecanoyl-sn-glycerol 3-phosphate + H+ + Phosphate  (cytosol)
   Genes: WP_059176784.1

27. 1-hexadecanoyl-sn-glycerol 3-phosphate O-acyltransferase (n-C16:0), EC 2.3.1.51
   1-hexadecanoyl-sn-glycerol 3-phosphate + Palmitoyl-ACP (n-C16:0ACP) → Acyl carrier protein + 1,2-dihexadecanoyl-sn-glycerol 3-phosphate  (cytosol)
   Genes: WP_059176786.1

28. CDP-diacylglycerol synthetase (n-C16:0), EC 2.7.7.41
   CTP + H+ + 1,2-dihexadecanoyl-sn-glycerol 3-phosphate → CDP-1,2-dihexadecanoylglycerol + Diphosphate  (cytosol)
   Genes: WP_082673550.1 or WP_082673617.1

29. Phosphatidylglycerol synthase (n-C16:0), EC 2.7.8.5
   CDP-1,2-dihexadecanoylglycerol + Glycerol 3-phosphate → CMP + H+ + Phosphatidylglycerophosphate (dihexadecanoyl, n-C16:0)  (cytosol)
   Genes: WP_059176783.1 or WP_059176829.1

30. Phosphatidylglycerol phosphate phosphatase (n-C16:0), EC 3.1.3.27
   H2O + Phosphatidylglycerophosphate (dihexadecanoyl, n-C16:0) → Phosphatidylglycerol (dihexadecanoyl, n-C16:0) + Phosphate  (cytosol)
   Genes: WP_059177062.1

31. Phosphatidylserine syntase (n-C16:0), EC 2.7.8.8
   CDP-1,2-dihexadecanoylglycerol + L-Serine → CMP + H+ + Phosphatidylserine (dihexadecanoyl, n-C16:0)  (cytosol)
   Genes: WP_059176655.1

32. Phosphatidylserine decarboxylase (n-C16:0), EC 4.1.1.65
   H+ + Phosphatidylserine (dihexadecanoyl, n-C16:0) → CO2 + Phosphatidylethanolamine (dihexadecanoyl, n-C16:0)  (cytosol)
   Genes: WP_059176654.1

33. Acyl-(acyl carrier protein):phosphate acyltransferase (C16:1)
   H+ + Cis-hexadec-9-enoyl-[acyl-carrier protein] (n-C16:1) + Phosphate → Acyl carrier protein + Hexadecanoyl-phosphate (n-C16:1)  (cytosol)
   Genes: WP_059177164.1

34. Acyl-phosphate:glycerol-3-phosphate acyltransferase (C16:1)
   Glycerol 3-phosphate + Hexadecanoyl-phosphate (n-C16:1) → 1-hexadec-9-enoyl-sn-glycerol 3-phosphate + H+ + Phosphate  (cytosol)
   Genes: WP_059176784.1

35. 1-hexadec-7-enoyl-sn-glycerol 3-phosphate O-acyltransferase (n-C16:1), EC 2.3.1.51
   1-hexadec-9-enoyl-sn-glycerol 3-phosphate + Cis-hexadec-9-enoyl-[acyl-carrier protein] (n-C16:1) → Acyl carrier protein + 1,2-dihexadec-9-enoyl-sn-glycerol 3-phosphate  (cytosol)
   Genes: WP_059176786.1

36. CDP-diacylglycerol synthetase (n-C16:1), EC 2.7.7.41
   CTP + H+ + 1,2-dihexadec-9-enoyl-sn-glycerol 3-phosphate → CDP-1,2-dihexadec-9-enoylglycerol + Diphosphate  (cytosol)
   Genes: WP_082673550.1 or WP_082673617.1

37. Phosphatidylglycerol synthase (n-C16:1), EC 2.7.8.5
   CDP-1,2-dihexadec-9-enoylglycerol + Glycerol 3-phosphate → CMP + H+ + Phosphatidylglycerophosphate (dihexadec-9-enoyl, n-C16:1)  (cytosol)
   Genes: WP_059176783.1 or WP_059176829.1

38. Phosphatidylglycerol phosphate phosphatase (n-C16:1), EC 3.1.3.27
   H2O + Phosphatidylglycerophosphate (dihexadec-9-enoyl, n-C16:1) → Phosphatidylglycerol (dihexadec-9-enoyl, n-C16:1) + Phosphate  (cytosol)
   Genes: WP_059177062.1

39. Phosphatidylserine syntase (n-C16:1), EC 2.7.8.8
   CDP-1,2-dihexadec-9-enoylglycerol + L-Serine → CMP + H+ + Phosphatidylserine (dihexadec-9-enoyl, n-C16:1)  (cytosol)
   Genes: WP_059176655.1

40. Phosphatidylserine decarboxylase (n-C16:1), EC 4.1.1.65
   H+ + Phosphatidylserine (dihexadec-9-enoyl, n-C16:1) → CO2 + Phosphatidylethanolamine (dihexadec-9enoyl, n-C16:1)  (cytosol)
   Genes: WP_059176654.1

41. Acyl-(acyl carrier protein):phosphate acyltransferase (C18:0)
   H+ + Octadecanoyl-ACP (n-C18:0ACP) + Phosphate → Acyl carrier protein + Octadecanoyl-phosphate (n-C18:0)  (cytosol)
   Genes: WP_059177164.1

42. Acyl-phosphate:glycerol-3-phosphate acyltransferase (C18:0)
   Glycerol 3-phosphate + Octadecanoyl-phosphate (n-C18:0) → 1-octadecanoyl-sn-glycerol 3-phosphate + H+ + Phosphate  (cytosol)
   Genes: WP_059176784.1

43. 1-octadecanoyl-sn-glycerol 3-phosphate O-acyltransferase (n-C18:0), EC 2.3.1.51
   1-octadecanoyl-sn-glycerol 3-phosphate + Octadecanoyl-ACP (n-C18:0ACP) → Acyl carrier protein + 1,2-dioctadecanoyl-sn-glycerol 3-phosphate  (cytosol)
   Genes: WP_059176786.1

44. CDP-diacylglycerol synthetase (n-C18:0), EC 2.7.7.41
   CTP + H+ + 1,2-dioctadecanoyl-sn-glycerol 3-phosphate → CDP-1,2-dioctadecanoylglycerol + Diphosphate  (cytosol)
   Genes: WP_082673550.1 or WP_082673617.1

45. Phosphatidylglycerol synthase (n-C18:0), EC 2.7.8.5
   CDP-1,2-dioctadecanoylglycerol + Glycerol 3-phosphate → CMP + H+ + Phosphatidylglycerophosphate (dioctadecanoyl, n-C18:0)  (cytosol)
   Genes: WP_059176783.1 or WP_059176829.1

46. Phosphatidylglycerol phosphate phosphatase (n-C18:0), EC 3.1.3.27
   H2O + Phosphatidylglycerophosphate (dioctadecanoyl, n-C18:0) → Phosphatidylglycerol (dioctadecanoyl, n-C18:0) + Phosphate  (cytosol)
   Genes: WP_059177062.1

47. Phosphatidylserine syntase (n-C18:0), EC 2.7.8.8
   CDP-1,2-dioctadecanoylglycerol + L-Serine → CMP + H+ + Phosphatidylserine (dioctadecanoyl, n-C18:0)  (cytosol)
   Genes: WP_059176655.1

48. Phosphatidylserine decarboxylase (n-C18:0), EC 4.1.1.65
   H+ + Phosphatidylserine (dioctadecanoyl, n-C18:0) → CO2 + Phosphatidylethanolamine (dioctadecanoyl, n-C18:0)  (cytosol)
   Genes: WP_059176654.1

49. Acyl-(acyl carrier protein):phosphate acyltransferase (C18:1)
   H+ + Cis-octadec-11-enoyl-[acyl-carrier protein] (n-C18:1) + Phosphate → Acyl carrier protein + Octadecanoyl-phosphate (n-C18:1)  (cytosol)
   Genes: WP_059177164.1

50. Acyl-phosphate:glycerol-3-phosphate acyltransferase (C18:1)
   Glycerol 3-phosphate + Octadecanoyl-phosphate (n-C18:1) → 1-octadec-11-enoyl-sn-glycerol 3-phosphate + H+ + Phosphate  (cytosol)
   Genes: WP_059176784.1

51. 1-octadec-7-enoyl-sn-glycerol 3-phosphate O-acyltransferase (n-C18:1), EC 2.3.1.51
   1-octadec-11-enoyl-sn-glycerol 3-phosphate + Cis-octadec-11-enoyl-[acyl-carrier protein] (n-C18:1) → Acyl carrier protein + 1,2-dioctadec-11-enoyl-sn-glycerol 3-phosphate  (cytosol)
   Genes: WP_059176786.1

52. CDP-diacylglycerol synthetase (n-C18:1), EC 2.7.7.41
   CTP + H+ + 1,2-dioctadec-11-enoyl-sn-glycerol 3-phosphate → CDP-1,2-dioctadec-11-enoylglycerol + Diphosphate  (cytosol)
   Genes: WP_082673550.1 or WP_082673617.1

53. Phosphatidylglycerol synthase (n-C18:1), EC 2.7.8.5
   CDP-1,2-dioctadec-11-enoylglycerol + Glycerol 3-phosphate → CMP + H+ + Phosphatidylglycerophosphate (dioctadec-11-enoyl, n-C18:1)  (cytosol)
   Genes: WP_059176783.1 or WP_059176829.1

54. Phosphatidylglycerol phosphate phosphatase (n-C18:1), EC 3.1.3.27
   H2O + Phosphatidylglycerophosphate (dioctadec-11-enoyl, n-C18:1) → Phosphatidylglycerol (dioctadec-11-enoyl, n-C18:1) + Phosphate  (cytosol)
   Genes: WP_059177062.1

55. Phosphatidylserine syntase (n-C18:1), EC 2.7.8.8
   CDP-1,2-dioctadec-11-enoylglycerol + L-Serine → CMP + H+ + Phosphatidylserine (dioctadec-11-enoyl, n-C18:1)  (cytosol)
   Genes: WP_059176655.1

56. Phosphatidylserine decarboxylase (n-C18:1), EC 4.1.1.65
   H+ + Phosphatidylserine (dioctadec-11-enoyl, n-C18:1) → CO2 + Phosphatidylethanolamine (dioctadec-11-enoyl, n-C18:1)  (cytosol)
   Genes: WP_059176654.1

57. Diacylglycerol kinase (n-C12:0)
   1,2-Diacyl-sn-glycerol (didodecanoyl, n-C12:0) + ATP → ADP + H+ + 1,2-didodecanoyl-sn-glycerol 3-phosphate  (cytosol)
   Genes: WP_059175561.1

58. Diacylglycerol kinase (n-C14:0)
   1,2-Diacyl-sn-glycerol (ditetradecanoyl, n-C14:0) + ATP → ADP + H+ + 1,2-ditetradecanoyl-sn-glycerol 3-phosphate  (cytosol)
   Genes: WP_059175561.1

59. Diacylglycerol kinase (n-C14:1)
   1,2-Diacyl-sn-glycerol (ditetradec-7-enoyl, n-C14:1) + ATP → ADP + H+ + 1,2-ditetradec-7-enoyl-sn-glycerol 3-phosphate  (cytosol)
   Genes: WP_059175561.1

60. Diacylglycerol kinase (n-C16:0), EC 2.7.1.107
   1,2-Diacyl-sn-glycerol (dihexadecanoyl, n-C16:0) + ATP → ADP + H+ + 1,2-dihexadecanoyl-sn-glycerol 3-phosphate  (cytosol)
   Genes: WP_059175561.1

61. Diacylglycerol kinase (n-C16:1)
   1,2-Diacyl-sn-glycerol (dihexadec-9-enoyl, n-C16:1) + ATP → ADP + H+ + 1,2-dihexadec-9-enoyl-sn-glycerol 3-phosphate  (cytosol)
   Genes: WP_059175561.1

62. Diacylglycerol kinase (n-C18:0)
   1,2-Diacyl-sn-glycerol (dioctadecanoyl, n-C18:0) + ATP → ADP + H+ + 1,2-dioctadecanoyl-sn-glycerol 3-phosphate  (cytosol)
   Genes: WP_059175561.1

63. Diacylglycerol kinase (n-C18:1)
   1,2-Diacyl-sn-glycerol (dioctadec-11-enoyl, n-C18:1) + ATP → ADP + H+ + 1,2-dioctadec-11-enoyl-sn-glycerol 3-phosphate  (cytosol)
   Genes: WP_059175561.1

64. Lysophospholipase L2 (2-acylglycerophosphotidate, n-C16:0), EC 3.1.1.5
   2-hexadecanoyl-sn-glycerol 3-phosphate + H2O → Glycerol 3-phosphate + 2 H+ + Hexadecanoate (n-C16:0)  (cytosol)

65. Glycerol-3-phosphate acyltransferase (C16:0), EC 2.3.1.15
   Glycerol 3-phosphate + Palmitoyl-ACP (n-C16:0ACP) → 1-hexadecanoyl-sn-glycerol 3-phosphate + Acyl carrier protein  (cytosol)
   Genes: WP_059176784.1

66. Glycerol-3-phosphate acyltransferase (C16:1), EC 2.3.1.15
   Glycerol 3-phosphate + Cis-hexadec-9-enoyl-[acyl-carrier protein] (n-C16:1) → 1-hexadec-9-enoyl-sn-glycerol 3-phosphate + Acyl carrier protein  (cytosol)
   Genes: WP_059176784.1

67. Glycerol-3-phosphate acyltransferase (C18:0), EC 2.3.1.15
   Glycerol 3-phosphate + Octadecanoyl-ACP (n-C18:0ACP) → 1-octadecanoyl-sn-glycerol 3-phosphate + Acyl carrier protein  (cytosol)
   Genes: WP_059176784.1

68. Glycerol-3-phosphate acyltransferase (C18:1), EC 2.3.1.15
   Glycerol 3-phosphate + Cis-octadec-11-enoyl-[acyl-carrier protein] (n-C18:1) → 1-octadec-11-enoyl-sn-glycerol 3-phosphate + Acyl carrier protein  (cytosol)
   Genes: WP_059176784.1

69. Glycerol-3-phosphate dehydrogenase (NAD), EC 1.1.1.94
   Glycerol 3-phosphate + NAD+ ⇌ Dihydroxyacetone phosphate + H+ + NADH  (cytosol)
   Genes: WP_059176303.1 or WP_059176443.1

70. Lysophospholipase L2 (2-acylglycerophosphotidate, n-C16:1)
   2-hexadec-9-enoyl-sn-glycerol 3-phosphate + H2O → Glycerol 3-phosphate + 2 H+ + Hexadecenoate (n-C16:1)  (cytosol)

71. Lysophospholipase L2 (2-acylglycerophosphotidate, n-C18:0), EC 3.1.1.5
   2-octadecanoyl-sn-glycerol 3-phosphate + H2O → Glycerol 3-phosphate + 2 H+ + Octadecanoate (n-C18:0)  (cytosol)

72. Lysophospholipase L2 (2-acylglycerophosphotidate, n-C18:1)
   2-octadec-11-enoyl-sn-glycerol 3-phosphate + H2O → Glycerol 3-phosphate + 2 H+ + Octadecenoate (n-C18:1)  (cytosol)

73. Lysophospholipase L2 (2-acylglycerophosphoethanolamine, n-C14:1)
   2-Acyl-sn-glycero-3-phosphoethanolamine (n-C14:1) + H2O → Sn-Glycero-3-phosphoethanolamine + H+ + Tetradecenoate (n-C14:1)  (cytosol)

74. Glycerophosphodiester phosphodiesterase (Glycerophosphoethanolamine), EC 3.1.4.46
   Sn-Glycero-3-phosphoethanolamine + H2O → Ethanolamine + Glycerol 3-phosphate + H+  (cytosol)

75. Phosphatidylglycerol phosphate phosphatase (periplasm, n-C14:0), EC 3.1.3.27
   H2O + Phosphatidylglycerophosphate (didodecanoyl, n-C12:0) → Phosphatidylglycerol (didodecanoyl, n-C12:0) + Phosphate  (periplasm)
   Genes: WP_059177062.1

76. Cardiolipin synthase (periplasmic, n-C12:0)
   2 Phosphatidylglycerol (didodecanoyl, n-C12:0) ⇌ Cardiolipin (tetradodecanoyl, n-C12:0) + Glycerol  (periplasm)

77. Cardiolipin hydrolase (periplasm, n-C12:0)
   Cardiolipin (tetradodecanoyl, n-C12:0) + H2O → H+ + 1,2-didodecanoyl-sn-glycerol 3-phosphate + Phosphatidylglycerol (didodecanoyl, n-C12:0)  (periplasm)

78. Phosphatidate phosphatase (periplasmic, n-C12:0)
   H2O + 1,2-didodecanoyl-sn-glycerol 3-phosphate → 1,2-Diacyl-sn-glycerol (didodecanoyl, n-C12:0) + Phosphate  (periplasm)

79. Cardiolipin synthase (periplasmic, n-C14:0)
   2 Phosphatidylglycerol (ditetradecanoyl, n-C14:0) ⇌ Cardiolipin (tetratetradecanoyl, n-C14:0) + Glycerol  (periplasm)

80. Cardiolipin hydrolase (periplasm, n-C14:0)
   Cardiolipin (tetratetradecanoyl, n-C14:0) + H2O → H+ + 1,2-ditetradecanoyl-sn-glycerol 3-phosphate + Phosphatidylglycerol (ditetradecanoyl, n-C14:0)  (periplasm)

81. Phosphatidate phosphatase (periplasmic, n-C14:0)
   H2O + 1,2-ditetradecanoyl-sn-glycerol 3-phosphate → 1,2-Diacyl-sn-glycerol (ditetradecanoyl, n-C14:0) + Phosphate  (periplasm)

82. Cardiolipin synthase (periplasmic, n-C14:1)
   2 Phosphatidylglycerol (ditetradec-7-enoyl, n-C14:1) ⇌ Cardiolipin (tetratetradec-7-enoyl, n-C14:1) + Glycerol  (periplasm)

83. Cardiolipin hydrolase (periplasm, n-C14:1)
   Cardiolipin (tetratetradec-7-enoyl, n-C14:1) + H2O → H+ + 1,2-ditetradec-7-enoyl-sn-glycerol 3-phosphate + Phosphatidylglycerol (ditetradec-7-enoyl, n-C14:1)  (periplasm)

84. Phosphatidate phosphatase (periplasmic, n-C14:1)
   H2O + 1,2-ditetradec-7-enoyl-sn-glycerol 3-phosphate → 1,2-Diacyl-sn-glycerol (ditetradec-7-enoyl, n-C14:1) + Phosphate  (periplasm)

85. Cardiolipin synthase (periplasmic, n-C16:0)
   2 Phosphatidylglycerol (dihexadecanoyl, n-C16:0) ⇌ Cardiolipin (tetrahexadecanoyl, n-C16:0) + Glycerol  (periplasm)

86. Cardiolipin hydrolase (periplasm, n-C16:0)
   Cardiolipin (tetrahexadecanoyl, n-C16:0) + H2O → H+ + 1,2-dihexadecanoyl-sn-glycerol 3-phosphate + Phosphatidylglycerol (dihexadecanoyl, n-C16:0)  (periplasm)

87. Phosphatidate phosphatase (periplasmic, n-C16:0), EC 3.1.3.4
   H2O + 1,2-dihexadecanoyl-sn-glycerol 3-phosphate → 1,2-Diacyl-sn-glycerol (dihexadecanoyl, n-C16:0) + Phosphate  (periplasm)

88. Phospholipase A1 (phosphatidate, n-C16:0) (periplasm), EC 3.1.1.32
   H2O + 1,2-dihexadecanoyl-sn-glycerol 3-phosphate → 2-hexadecanoyl-sn-glycerol 3-phosphate + Hexadecanoate (n-C16:0)  (periplasm)

89. Cardiolipin synthase (periplasmic, n-C16:1)
   2 Phosphatidylglycerol (dihexadec-9-enoyl, n-C16:1) ⇌ Cardiolipin (tetrahexadec-9-enoyl, n-C16:1) + Glycerol  (periplasm)

90. Cardiolipin hydrolase (periplasm, n-C16:1)
   Cardiolipin (tetrahexadec-9-enoyl, n-C16:1) + H2O → H+ + 1,2-dihexadec-9-enoyl-sn-glycerol 3-phosphate + Phosphatidylglycerol (dihexadec-9-enoyl, n-C16:1)  (periplasm)

91. Phosphatidate phosphatase (periplasmic, n-C16:1)
   H2O + 1,2-dihexadec-9-enoyl-sn-glycerol 3-phosphate → 1,2-Diacyl-sn-glycerol (dihexadec-9-enoyl, n-C16:1) + Phosphate  (periplasm)

92. Phospholipase A1 (phosphatidate, n-C16:1) (periplasm)
   H2O + 1,2-dihexadec-9-enoyl-sn-glycerol 3-phosphate → 2-hexadec-9-enoyl-sn-glycerol 3-phosphate + Hexadecenoate (n-C16:1)  (periplasm)

93. Cardiolipin synthase (periplasmic, n-C18:0)
   2 Phosphatidylglycerol (dioctadecanoyl, n-C18:0) ⇌ Cardiolipin (tetraoctadecanoyl, n-C18:0) + Glycerol  (periplasm)

94. Cardiolipin hydrolase (periplasm, n-C18:0)
   Cardiolipin (tetraoctadecanoyl, n-C18:0) + H2O → H+ + 1,2-dioctadecanoyl-sn-glycerol 3-phosphate + Phosphatidylglycerol (dioctadecanoyl, n-C18:0)  (periplasm)

95. Phosphatidate phosphatase (periplasmic, n-C18:0)
   H2O + 1,2-dioctadecanoyl-sn-glycerol 3-phosphate → 1,2-Diacyl-sn-glycerol (dioctadecanoyl, n-C18:0) + Phosphate  (periplasm)

96. Phospholipase A1 (phosphatidate, n-C18:0) (periplasm), EC 3.1.1.32
   H2O + 1,2-dioctadecanoyl-sn-glycerol 3-phosphate → 2-octadecanoyl-sn-glycerol 3-phosphate + Octadecanoate (n-C18:0)  (periplasm)

97. Cardiolipin synthase (periplasmic, n-C18:1)
   2 Phosphatidylglycerol (dioctadec-11-enoyl, n-C18:1) ⇌ Cardiolipin (tetraoctadec-11-enoyl, n-C18:1) + Glycerol  (periplasm)

98. Cardiolipin hydrolase (periplasm, n-C18:1)
   Cardiolipin (tetraoctadec-11-enoyl, n-C18:1) + H2O → H+ + 1,2-dioctadec-11-enoyl-sn-glycerol 3-phosphate + Phosphatidylglycerol (dioctadec-11-enoyl, n-C18:1)  (periplasm)

99. Phosphatidate phosphatase (periplasmic, n-C18:1)
   H2O + 1,2-dioctadec-11-enoyl-sn-glycerol 3-phosphate → 1,2-Diacyl-sn-glycerol (dioctadec-11-enoyl, n-C18:1) + Phosphate  (periplasm)

100. Phospholipase A1 (phosphatidate, n-C18:1) (periplasm)
   H2O + 1,2-dioctadec-11-enoyl-sn-glycerol 3-phosphate → 2-octadec-11-enoyl-sn-glycerol 3-phosphate + Octadecenoate (n-C18:1)  (periplasm)

101. Phosphatidylglycerol phosphate phosphatase (periplasm, n-C14:0)
   H2O + Phosphatidylglycerophosphate (ditetradecanoyl, n-C14:0) → Phosphatidylglycerol (ditetradecanoyl, n-C14:0) + Phosphate  (periplasm)
   Genes: WP_059177062.1

102. Phosphatidylglycerol phosphate phosphatase (periplasm, n-C14:1)
   H2O + Phosphatidylglycerophosphate (ditetradec-7-enoyl, n-C14:1) → Phosphatidylglycerol (ditetradec-7-enoyl, n-C14:1) + Phosphate  (periplasm)
   Genes: WP_059177062.1

103. Phosphatidylglycerol phosphate phosphatase (periplasm, n-C16:0), EC 3.1.3.27
   H2O + Phosphatidylglycerophosphate (dihexadecanoyl, n-C16:0) → Phosphatidylglycerol (dihexadecanoyl, n-C16:0) + Phosphate  (periplasm)
   Genes: WP_059177062.1

104. Phosphatidylglycerol phosphate phosphatase (periplasm, n-C16:1), EC 3.1.3.27
   H2O + Phosphatidylglycerophosphate (dihexadec-9-enoyl, n-C16:1) → Phosphatidylglycerol (dihexadec-9-enoyl, n-C16:1) + Phosphate  (periplasm)
   Genes: WP_059177062.1

105. Phosphatidylglycerol phosphate phosphatase (periplasm, n-C18:0), EC 3.1.3.27
   H2O + Phosphatidylglycerophosphate (dioctadecanoyl, n-C18:0) → Phosphatidylglycerol (dioctadecanoyl, n-C18:0) + Phosphate  (periplasm)
   Genes: WP_059177062.1

106. Phosphatidylglycerol phosphate phosphatase (periplasm, n-C18:1), EC 3.1.3.27
   H2O + Phosphatidylglycerophosphate (dioctadec-11-enoyl, n-C18:1) → Phosphatidylglycerol (dioctadec-11-enoyl, n-C18:1) + Phosphate  (periplasm)
   Genes: WP_059177062.1

107. Phospholipase A1 (phosphatidylethanolamine, n-C14:1) (periplasm)
   H2O + Phosphatidylethanolamine (ditetradec-7-enoyl, n-C14:1) → 2-Acyl-sn-glycero-3-phosphoethanolamine (n-C14:1) + H+ + Tetradecenoate (n-C14:1)  (periplasm)

108. Phospholipase A2 (phosphatidylethanolamine, n-C12:0) (periplasm)
   H2O + Phosphatidylethanolamine (didodecanoyl, n-C12:0) → 1-Acyl-sn-glycero-3-phosphoethanolamine (n-C12:0) + Dodecanoate (n-C12:0) + H+  (periplasm)

109. Lysophospholipase L1 (2-acylglycerophosphoethanolamine, n-C12:0) (periplasm)
   1-Acyl-sn-glycero-3-phosphoethanolamine (n-C12:0) + H2O → Dodecanoate (n-C12:0) + Sn-Glycero-3-phosphoethanolamine + H+  (periplasm)

110. Phospholipase A2 (phosphatidylethanolamine, n-C14:0) (periplasm)
   H2O + Phosphatidylethanolamine (ditetradecanoyl, n-C14:0) → 1-Acyl-sn-glycero-3-phosphoethanolamine (n-C14:0) + H+ + Tetradecanoate (n-C14:0)  (periplasm)

111. Lysophospholipase L1 (2-acylglycerophosphoethanolamine, n-C14:0) (periplasm)
   1-Acyl-sn-glycero-3-phosphoethanolamine (n-C14:0) + H2O → Sn-Glycero-3-phosphoethanolamine + H+ + Tetradecanoate (n-C14:0)  (periplasm)

112. Phospholipase A2 (phosphatidylethanolamine, n-C16:0) (periplasm)
   H2O + Phosphatidylethanolamine (dihexadecanoyl, n-C16:0) → 1-Acyl-sn-glycero-3-phosphoethanolamine (n-C16:0) + H+ + Hexadecanoate (n-C16:0)  (periplasm)

113. Lysophospholipase L1 (2-acylglycerophosphoethanolamine, n-C16:0) (periplasm)
   1-Acyl-sn-glycero-3-phosphoethanolamine (n-C16:0) + H2O → Sn-Glycero-3-phosphoethanolamine + H+ + Hexadecanoate (n-C16:0)  (periplasm)

114. Phospholipase A2 (phosphatidylethanolamine, n-C18:0) (periplasm)
   H2O + Phosphatidylethanolamine (dioctadecanoyl, n-C18:0) → 1-Acyl-sn-glycero-3-phosphoethanolamine (n-C18:0) + H+ + Octadecanoate (n-C18:0)  (periplasm)

115. Lysophospholipase L1 (2-acylglycerophosphoethanolamine, n-C18:0) (periplasm)
   1-Acyl-sn-glycero-3-phosphoethanolamine (n-C18:0) + H2O → Sn-Glycero-3-phosphoethanolamine + H+ + Octadecanoate (n-C18:0)  (periplasm)

Genes: WP_059177164.1, WP_059176786.1, WP_059176784.1, WP_059175561.1, WP_082673550.1, WP_082673617.1, WP_059176303.1, WP_059176443.1, WP_059177062.1, WP_059176783.1, WP_059176829.1, WP_059176654.1, WP_059176655.1